A KEGG organism pathway
Organism: Staphylococcus taiwanensis (Prokaryotes > Bacteria > Bacilli > Staphylococcus)
Projected from a reference pathway through KEGG orthologs, so not all of it need apply to this organism.

Reaction sequence 1 (genes listed for only part of it):
1. L-Glutamyl-tRNA(Glu) => (S)-4-Amino-5-oxopentanoate. L-Glutamyl-tRNA(Glu) + NADPH + H+ <=> (S)-4-Amino-5-oxopentanoate + tRNA(Glu) + NADP+ (R04109, EC 1.2.1.70). Catalysed by glutamyl-tRNA reductase: HYI43_05810.
2. (S)-4-Amino-5-oxopentanoate => 5-Aminolevulinate. 5-Aminolevulinate <=> (S)-4-Amino-5-oxopentanoate (R02272, EC 5.4.3.8). Catalysed by glutamate-1-semialdehyde 2,1-aminomutase: HYI43_05145, hemL (HYI43_05835).
3. 5-Aminolevulinate => Porphobilinogen. 2 5-Aminolevulinate <=> Porphobilinogen + 2 H2O (R00036, EC 4.2.1.24). Catalysed by porphobilinogen synthase: hemB (HYI43_05830).
4. Porphobilinogen => Hydroxymethylbilane. 4 Porphobilinogen + H2O <=> Hydroxymethylbilane + 4 Ammonia (R00084, EC 2.5.1.61). Catalysed by hydroxymethylbilane synthase: hemC (HYI43_05820).
5. Hydroxymethylbilane => Uroporphyrinogen III. Hydroxymethylbilane <=> Uroporphyrinogen III + H2O (R03165, EC 4.2.1.75). Catalysed by uroporphyrinogen-III synthase: HYI43_05825.
6. Uroporphyrinogen III => Precorrin 2. 2 S-Adenosyl-L-methionine + Uroporphyrinogen III <=> 2 S-Adenosyl-L-homocysteine + Precorrin 2 (R03194, EC 2.1.1.107). Catalysed by uroporphyrin-III C-methyltransferase: cobA (HYI43_01910), cobA (HYI43_03075).
7. Precorrin 2 => Sirohydrochlorin. Precorrin 2 + NAD+ <=> Sirohydrochlorin + NADH + H+ (R03947, EC 1.3.1.76). Catalysed by precorrin-2 dehydrogenase: HYI43_01915.
8. Sirohydrochlorin => Siroheme. Reaction R02864. No gene is listed for this step.

Further reactions:
- Fe-coproporphyrin III => Heme. Fe-coproporphyrin III + 2 Hydrogen peroxide <=> Heme + 2 CO2 + 4 H2O (R11522, EC 1.3.98.5). Catalysed by hydrogen peroxide-dependent heme synthase: HYI43_10805.
- Heme => Heme O. Heme + H2O + trans,trans-Farnesyl diphosphate <=> Heme O + Diphosphate (R07411, EC 2.5.1.141). Catalysed by heme o synthase: HYI43_08630.
- Heme O => Heme A. Heme O + H2O + 2 Acceptor <=> Heme A + 2 Reduced acceptor (R07412, EC 1.17.99.9). Catalysed by heme a synthase: HYI43_08635.
- Heme => 5-Oxo-delta-bilirubin + Fe2+. Heme + 5 Reduced acceptor + 4 Oxygen <=> 5-Oxo-delta-bilirubin + Fe2+ + Formaldehyde + 5 Acceptor + 4 H2O (R10468, EC 1.14.99.48). Catalysed by heme oxygenase (staphylobilin-producing): HYI43_04075.

Name of this pathway: Porphyrin metabolism - Staphylococcus taiwanensis
KEGG pathway stas00860
Class: Metabolism > Metabolism of cofactors and vitamins
